Tetrahydrofolate interconversion in Paenibacillus mucilaginosus 3016

Class: One-carbon metabolism. Proteins placed by automatic annotation (unreviewed entries).

Member: glycine hydroxymethyltransferase (EC 2.1.2.1). Genes: glyA (PM3016_41, H6NT17)
  (6R)-5,10-methylene-5,6,7,8-tetrahydrofolate + glycine + H2O = (6S)-5,6,7,8-tetrahydrofolate + L-serine [RHEA:15481]
Member: methylenetetrahydrofolate dehydrogenase (NADP(+)) (EC 1.5.1.5); methenyltetrahydrofolate cyclohydrolase (EC 3.5.4.9). Genes: folD (PM3016_2920, H6NL83)
  (6R)-5,10-methylene-5,6,7,8-tetrahydrofolate + NADP(+) = (6R)-5,10-methenyltetrahydrofolate + NADPH [RHEA:22812]
  (6R)-5,10-methenyltetrahydrofolate + H2O = (6R)-10-formyltetrahydrofolate + H(+) [RHEA:23700]
Other members. Genes: PM3016_1386 (H6NEK8), PM3016_5253 (H6NQX3)
